One subsystem of Path2Models BMID000000140258, a genome-scale metabolic model of Branchiostoma floridae: 15 reactions and 20 genes.
The model assigns no subsystems; reactions are grouped by the KEGG pathway of their KEGG reaction, so a group may be only a fragment of its pathway. Arrows are two-way because the pipeline did not curate directions.

1. 1-Acyl-glycerone-3-phosphate:long-chain-alcohol O-3-phospho-2-oxopropanyltransferase, EC 2.5.1.26
   1-acylglycerone 3-phosphate + fatty alcohol <=> Long-chain acid anion + O-alkylglycerone phosphate  (intracellular)
   Genes: BRAFLDRAFT_213219

2. 1-Alkyl-2-acyl-sn-glycero-3-phosphate phosphohydrolase, EC 3.1.3.4
   H2O + 2-Acyl-1-alkyl-sn-glycero-3-phosphate <=> 2 H(+) + phosphate + 1-alkyl-2-acyl-sn-glycerol  (intracellular)
   Genes: BRAFLDRAFT_83499 or BRAFLDRAFT_209457

3. CDPethanolamine:1-alkyl-2-acylglycerol ethanolaminephosphotransferase, EC 2.7.8.1
   CDP-ethanolamine(1-) + 1-alkyl-2-acyl-sn-glycerol <=> CMP + 1-alkyl-2-acyl-sn-glycero-3-phosphoethanolamine  (intracellular)
   Genes: BRAFLDRAFT_123523 or BRAFLDRAFT_69484

4. R07389, EC 2.7.8.2
   2-acyl-1-alkyl-sn-glycero-3-phosphocholine + CMP <=> CDP-choline(1-) + 1-alkyl-2-acyl-sn-glycerol  (intracellular)
   Genes: BRAFLDRAFT_69484

5. CDP-choline:1-alkyl-2-acetylglycerol cholinephosphotransferase, EC 2.7.8.2
   H(+) + 1-alkyl-2-acetyl-sn-glycero-3-phosphocholine + CMP <=> 1-alkyl-2-acetyl-sn-glycerol + CDP-choline(1-)  (intracellular)
   Genes: BRAFLDRAFT_69484

6. 1-Alkyl-2-acetyl-sn-glycero-3-phosphocholine acetohydrolase, EC 3.1.1.47
   H(+) + 1-alkyl-sn-glycero-3-phosphocholine + acetate <=> 1-alkyl-2-acetyl-sn-glycero-3-phosphocholine + H2O  (intracellular)
   Genes: BRAFLDRAFT_125684 or BRAFLDRAFT_228056 or BRAFLDRAFT_59218 or BRAFLDRAFT_222039

7. Acetyl-CoA:1-alkyl-sn-glycero-3-phosphocholine 2-O-acetyltransferase, EC 2.3.1.67
   1-alkyl-sn-glycero-3-phosphocholine + acetyl-CoA(4-) <=> CoA + 1-alkyl-2-acetyl-sn-glycero-3-phosphocholine  (intracellular)
   Genes: BRAFLDRAFT_222039 or BRAFLDRAFT_125684 or BRAFLDRAFT_228056 or BRAFLDRAFT_59218

8. Plasmanylcholine 2-acylhydrolase, EC 3.1.1.4
   1-alkyl-sn-glycero-3-phosphocholine + fatty acid anion <=> 2-acyl-1-alkyl-sn-glycero-3-phosphocholine + H2O  (intracellular)
   Genes: BRAFLDRAFT_102103 or BRAFLDRAFT_125604 or BRAFLDRAFT_179555 or BRAFLDRAFT_216365 or BRAFLDRAFT_218289 or BRAFLDRAFT_220340 or BRAFLDRAFT_227097 or BRAFLDRAFT_90161 or BRAFLDRAFT_222039

9. Acyl-CoA:1-alkyl-sn-glycero-3-phosphocholine O-acyltransferase, EC 2.3.1.23, 2.3.1.63
   1-alkyl-sn-glycero-3-phosphocholine + acyl-CoA <=> CoA + 2-acyl-1-alkyl-sn-glycero-3-phosphocholine  (intracellular)
   Genes: BRAFLDRAFT_222039 or BRAFLDRAFT_102103 or BRAFLDRAFT_125604 or BRAFLDRAFT_179555 or BRAFLDRAFT_216365 or BRAFLDRAFT_218289 or BRAFLDRAFT_220340 or BRAFLDRAFT_227097 or BRAFLDRAFT_90161

10. Plasmenylethanolamine 2-acylhydrolase, EC 3.1.1.4
   1-(alk-1-enyl)-sn-glycero-3-phosphoethanolamine + fatty acid anion <=> 1-(alk-1-enyl)-2-acyl-sn-glycero-3-phosphoethanolamine + H2O  (intracellular)
   Genes: BRAFLDRAFT_102103 or BRAFLDRAFT_125604 or BRAFLDRAFT_179555 or BRAFLDRAFT_216365 or BRAFLDRAFT_218289 or BRAFLDRAFT_220340 or BRAFLDRAFT_227097 or BRAFLDRAFT_90161

11. R07384, EC 2.7.8.1
   H(+) + 1-(alk-1-enyl)-2-acyl-sn-glycero-3-phosphoethanolamine + CMP <=> 1-O-(alk-1-enyl)-2-O-acylglycerol + CDP-ethanolamine(1-)  (intracellular)
   Genes: BRAFLDRAFT_123523 or BRAFLDRAFT_69484

12. Plasmenylethanolamine ethanolamine phosphohydrolase, EC 3.1.4.3
   H(+) + phosphoethanolamine + 1-O-(alk-1-enyl)-2-O-acylglycerol <=> 1-(alk-1-enyl)-2-acyl-sn-glycero-3-phosphoethanolamine + H2O  (intracellular)
   Genes: BRAFLDRAFT_123523 or BRAFLDRAFT_69484

13. R07385, EC 3.1.4.4
   H(+) + 1-(alk-1-enyl)-2-acyl-sn-glycero-3-phosphoethanolamine + H2O <=> ethanolamine + 2-Acyl-1-(1-alkenyl)-sn-glycero-3-phosphate  (intracellular)
   Genes: BRAFLDRAFT_206306 or BRAFLDRAFT_87494

14. Acyl-CoA:1-alkenylglycerophosphoethanolamine O-acyltransferase, EC 2.3.1.121
   CoA + 1-(alk-1-enyl)-2-acyl-sn-glycero-3-phosphoethanolamine <=> acyl-CoA + 1-(alk-1-enyl)-sn-glycero-3-phosphoethanolamine  (intracellular)
   Genes: BRAFLDRAFT_102103 or BRAFLDRAFT_125604 or BRAFLDRAFT_179555 or BRAFLDRAFT_216365 or BRAFLDRAFT_218289 or BRAFLDRAFT_220340 or BRAFLDRAFT_227097 or BRAFLDRAFT_90161

15. Lysoplasmalogen ethanolamine phosphohydrolase, EC 3.1.4.-
   H2O + 1-(alk-1-enyl)-sn-glycero-3-phosphoethanolamine <=> H(+) + phosphoethanolamine + 1-(1-Alkenyl)-sn-glycerol  (intracellular)
   Genes: BRAFLDRAFT_83404

Subsystem: Ether lipid metabolism